A KEGG organism pathway
Organism: Gluconobacter sphaericus (Prokaryotes > Bacteria > Alphaproteobacteria > Gluconobacter)
Genes are placed on KEGG's reference pathway by orthology. The organism may not use every step.

Reactions
- 5-Fluoromuconolactone => 2-Maleylacetate. 5-Fluoromuconolactone + H2O <=> 2-Maleylacetate + Hydrofluoric acid (R08120, EC 3.1.1.45). Catalysed by carboxymethylenebutenolidase: IGS75_10885.
- 4-Fluoromuconolactone => 2-Maleylacetate. 4-Fluoromuconolactone + H2O <=> 2-Maleylacetate + Hydrofluoric acid (R08121, EC 3.1.1.45). Catalysed by carboxymethylenebutenolidase: IGS75_10885.

The pathway described above: Fluorobenzoate degradation - Gluconobacter sphaericus
KEGG pathway gsp00364
Class: Metabolism > Xenobiotics biodegradation and metabolism
